MapMan bin: Nutrient uptake > nitrogen assimilation > ammonium assimilation > glutamine synthetase activities
Species: Cenchrus purpureus
Database: MapMan bin assignment (PLAZA 5.0)
Identifier: 25.1.4.1
Parent bin: Nutrient uptake > nitrogen assimilation > ammonium assimilation
Child terms with annotated genes: Nutrient uptake > nitrogen assimilation > ammonium assimilation > glutamine synthetase activities > cytosolic glutamine synthetase (GLN1) (9); Nutrient uptake > nitrogen assimilation > ammonium assimilation > glutamine synthetase activities > plastidial glutamine synthetase (GLN2) (2)

Nutrient uptake > nitrogen assimilation > ammonium assimilation > glutamine synthetase activities > cytosolic glutamine synthetase (GLN1) (9):
GWHGAORA026785, GWHGAORA060645, GWHGAORA026779, GWHGAORA025173, GWHGAORA055120, GWHGAORA051218, GWHGAORA051240, GWHGAORA025193, GWHGAORA019377

Nutrient uptake > nitrogen assimilation > ammonium assimilation > glutamine synthetase activities > plastidial glutamine synthetase (GLN2) (2):
GWHGAORA020976, GWHGAORA063456
